Polysaccharide Lyase family PL21_1
==================================

CAZy family.
Mechanism: b-elimination
3D Structure Status: ( α / α ) 6 toroid + anti-parallel β-sheet
Note: heparin lyase II enzymes have simultaneously heparin lyase (heparin lyase I) and heparin-sulfate lyase (heparin lyase III) activity ; distantly related to family PL15;

Activities (name, then the residues and bonds around the reacting bond, then the reactant):
EC 4.2.2.7: heparin lyase aLIdopA_2S 1,4 aDGlcpNS_6S 1,4 aLIdopA_2S 1,4 aDGlcpNS_6S
EC 4.2.2.8: heparin-sulfate lyase bDGlcpA 1,4 aDGlcpNAc 1,4 bDGlcpA 1,4 aDGlcpNAc
EC 4.2.2.-: acharan-sulfate lyase aLIdopA_2S 1,4 aDGlcpNAc 1,4 aLIdopA_2S 1,4 aDGlcpNAc
Characterized enzymes:
acharan sulfate lyase 1/2 / heparin lyase II / heparanase II (AlsI;Als2;HepII), EC 4.2.2.- - Bacteroides stercoris HJ-15; GenBank ACN29695.1; UniProt C0JBW5
heparin lyase II / heparinase II (HepB; HepII; Phep_2408), EC 4.2.2.7, 4.2.2.8 - Pedobacter heparinus DSM 2366; GenBank ACU04612.1; UniProt C6XZB6, Q46080; PDB 2FUQ, 2FUT, 3E7J, 3E80